A KEGG organism pathway
Organism: Pollutimonas thiosulfatoxidans (Prokaryotes > Bacteria > Betaproteobacteria > Pollutimonas)
The steps and any description are KEGG's general ones. This genome's genes are matched to them by orthology.
Only part of this genome's gene assignments is listed here.

Genes
* pnp (CKA81_01840): polyribonucleotide nucleotidyltransferase [K00962; EC 2.7.7.8]
* CKA81_07750: DNA polymerase III subunit alpha [K02337; EC 2.7.7.7]
* CKA81_02425: DNA polymerase III subunit chi [K02339; EC 2.7.7.7]
* holB (CKA81_05910): DNA polymerase III subunit delta' [K02341; EC 2.7.7.7]
* priB (CKA81_07910): primosomal replication protein N [K02686]
* CKA81_01220: Holliday junction branch migration DNA helicase RuvB [K03551; EC 5.6.2.4]
* recA (CKA81_06580): recombination protein RecA [K03553]
* recO (CKA81_02410): DNA repair protein RecO (recombination protein O) [K03584]
* CKA81_01485: DNA repair protein RecN [K03631]
* recQ (CKA81_01215): ATP-dependent DNA helicase RecQ [K03654; EC 5.6.2.4]
* recJ (CKA81_04250): single-stranded-DNA-specific exonuclease [K07462; EC 3.1.-.-]

Name of this pathway: Homologous recombination - Pollutimonas thiosulfatoxidans
KEGG pathway pus03440
Class: Genetic Information Processing > Replication and repair
